# Caprolactam degradation - Moraxella bovoculi
KEGG pathway mbl00930
Organism: Moraxella bovoculi (Prokaryotes > Bacteria > other Gammaproteobacteria > Moraxella)
Genes are placed on KEGG's reference pathway by orthology. The organism may not use every step.
Class: Metabolism > Xenobiotics biodegradation and metabolism

## Reactions
  5-Carboxy-2-pentenoyl-CoA => (3S)-3-Hydroxyadipyl-CoA. 5-Carboxy-2-pentenoyl-CoA + H2O <=> (3S)-3-Hydroxyadipyl-CoA (R06942, EC 4.2.1.17). Catalysed by 3-hydroxyacyl-CoA dehydrogenase / enoyl-CoA hydratase / 3-hydroxybutyryl-CoA epimerase / enoyl-CoA isomerase: fadB (AAX09_00425).
  (3S)-3-Hydroxyadipyl-CoA => 3-Oxoadipyl-CoA. (3S)-3-Hydroxyadipyl-CoA + NAD+ <=> 3-Oxoadipyl-CoA + NADH + H+ (R06941, EC 1.1.1.35). Catalysed by 3-hydroxyacyl-CoA dehydrogenase / enoyl-CoA hydratase / 3-hydroxybutyryl-CoA epimerase / enoyl-CoA isomerase: fadB.
